One subsystem of EMBL GEMs Paenibacillus swuensis DY6, a genome-scale metabolic model of Paenibacillus swuensis DY6: 17 reactions and 13 genes.
The model file names no subsystems; reactions are grouped by the subsystem or pathway that their identifiers have in BiGG, VMH, KEGG or MetaCyc, so a group may be only a fragment of its pathway.

1. 3-hydroxyisobutyryl-CoA hydrolase, EC 3.1.2.4
   H2O + (S)-3-Hydroxyisobutyryl-CoA → CoA + H+ + 3-Hydroxy-2-methylpropanoate  (cytosol)

2. Acetolactate synthase, EC 2.2.1.6
   H+ + 2 Pyruvate → (S)-2-Acetolactate + CO2  (cytosol)
   Genes: WP_068605833.1 and WP_068610992.1

3. Ketol-acid reductoisomerase (2,3-dihydroxy-3-methylbutanoate), EC 1.1.1.86
   (R)-2,3-Dihydroxy-3-methylbutanoate + NADP+ ⇌ (S)-2-Acetolactate + H+ + NADPH  (cytosol)
   Genes: WP_068605832.1

4. Acyl CoA dehydrogenase  isobutyryl CoA, EC 1.3.99.2
   O2 + 2 Isobutyryl-CoA → 2 H2O + 2 2-Methylprop-2-enoyl-CoA  (cytosol)
   Genes: WP_082882596.1

5. Dihydroxy-acid dehydratase (2,3-dihydroxy-3-methylbutanoate), EC 4.2.1.9
   (R)-2,3-Dihydroxy-3-methylbutanoate → 3-Methyl-2-oxobutanoate + H2O  (cytosol)
   Genes: WP_068610626.1

6. 2-isopropylmalate synthase, EC 2.3.3.13
   3-Methyl-2-oxobutanoate + Acetyl-CoA + H2O → 3-Carboxy-3-hydroxy-4-methylpentanoate + CoA + H+  (cytosol)
   Genes: WP_068605831.1 or WP_068608730.1 or WP_068609942.1

7. 2-isopropylmalate hydratase, EC 4.2.1.33
   2-Isopropylmaleate + H2O ⇌ 3-Carboxy-3-hydroxy-4-methylpentanoate  (cytosol)
   Genes: WP_068609125.1 and WP_068609127.1

8. Valine transaminase, EC 2.6.1.6
   2-Oxoglutarate + L-Valine ⇌ 3-Methyl-2-oxobutanoate + L-Glutamate  (cytosol)
   Genes: WP_068607471.1

9. Isoleucine transaminase, EC 2.6.1.42
   2-Oxoglutarate + L-Isoleucine ⇌ (S)-3-Methyl-2-oxopentanoate + L-Glutamate  (cytosol)
   Genes: WP_068607471.1

10. Leucine transaminase, EC 2.6.1.67
   2-Oxoglutarate + L-Leucine ⇌ 4-Methyl-2-oxopentanoate + L-Glutamate  (cytosol)
   Genes: WP_068607471.1

11. 3-isopropylmalate dehydrogenase, EC 1.1.1.85
   3-Carboxy-2-hydroxy-4-methylpentanoate + NAD+ → 3-Carboxy-4-methyl-2-oxopentanoate + H+ + NADH  (cytosol)
   Genes: WP_068605829.1

12. 2-Oxo-4-methyl-3-carboxypentanoate decarboxylation, EC 1.1.1.85
   3-Carboxy-4-methyl-2-oxopentanoate + H+ → 4-Methyl-2-oxopentanoate + CO2  (cytosol)
   Genes: none (spontaneous)

13. 3-isopropylmalate dehydratase, EC 4.2.1.33
   3-Carboxy-2-hydroxy-4-methylpentanoate ⇌ 2-Isopropylmaleate + H2O  (cytosol)
   Genes: WP_068609125.1 and WP_068609127.1

14. L-threonine deaminase, EC 4.3.1.19
   L-Threonine → 2-Oxobutanoate + Ammonium  (cytosol)
   Genes: WP_068604623.1

15. 2-aceto-2-hydroxybutanoate synthase, EC 2.2.1.6
   2-Oxobutanoate + H+ + Pyruvate → (S)-2-Aceto-2-hydroxybutanoate + CO2  (cytosol)
   Genes: WP_068605833.1 and WP_068610992.1

16. Ketol-acid reductoisomerase (2-Acetolactate), EC 1.1.1.86
   (S)-2-Aceto-2-hydroxybutanoate + H+ + NADPH ⇌ (R)-2,3-Dihydroxy-3-methylpentanoate + NADP+  (cytosol)
   Genes: WP_068605832.1

17. Dihydroxy-acid dehydratase (2,3-dihydroxy-3-methylpentanoate), EC 4.2.1.9
   (R)-2,3-Dihydroxy-3-methylpentanoate → (S)-3-Methyl-2-oxopentanoate + H2O  (cytosol)
   Genes: WP_068610626.1

Genes: WP_068605833.1, WP_068610992.1, WP_082882596.1, WP_068610626.1, WP_068607471.1, WP_068605829.1, WP_068609125.1, WP_068609127.1, WP_068605831.1, WP_068608730.1, WP_068609942.1, WP_068605832.1, WP_068604623.1

Subsystem: Valine, leucine, and isoleucine metabolism